Phosphatidylethanolamine biosynthesis in Sphingomonas cavernae

Class: Phospholipid metabolism. Proteins placed by automatic annotation (unreviewed entries).

Sub-pathway: phosphatidylethanolamine from CDP-diacylglycerol
Step 2 of 2: phosphatidylserine decarboxylase (EC 4.1.1.65). Genes: psd (D3876_13215, A0A418WNK8)
  a 1,2-diacyl-sn-glycero-3-phospho-L-serine + H(+) = a 1,2-diacyl-sn-glycero-3-phosphoethanolamine + CO2 [RHEA:20828]
